Pathway: Pentose and glucuronate interconversions - Crassaminicella profunda
KEGG pathway cprf00040
Organism: Crassaminicella profunda (Prokaryotes > Bacteria > Clostridia > Crassaminicella)
Derived from the reference map by orthology, which does not show that the pathway is active here.
Class: Metabolism > Carbohydrate metabolism

[Reactions]
D-Xylulose <=> D-Xylulose 5-phosphate. ATP + D-Xylulose <=> ADP + D-Xylulose 5-phosphate (R01639, EC 2.7.1.17). Catalysed by xylulokinase: xylB (K7H06_15625).
D-Glucose 1-phosphate => UDP-glucose. UTP + D-Glucose 1-phosphate <=> Diphosphate + UDP-glucose (R00289, EC 2.7.7.9). Catalysed by UTP--glucose-1-phosphate uridylyltransferase: galU (K7H06_00510), galU (K7H06_20495).
D-Tagaturonate => D-Altronate. D-Altronate + NAD+ <=> D-Tagaturonate + NADH + H+ (R02555, EC 1.1.1.58). Catalysed by tagaturonate reductase: K7H06_15090.
D-Altronate => 2-Dehydro-3-deoxy-D-gluconate. D-Altronate <=> 2-Dehydro-3-deoxy-D-gluconate + H2O (R01540, EC 4.2.1.7). Catalysed by altronate hydrolase: K7H06_15085; altronate dehydratase small subunit: K7H06_04195, K7H06_18300; altronate dehydratase large subunit: K7H06_04200, K7H06_15060, K7H06_18295.
D-Xylose <=> D-Xylulose (R01432, EC 5.3.1.5). Catalysed by xylose isomerase: xylA (K7H06_15635).
5-Dehydro-4-deoxy-D-glucuronate <=> (4S)-4,6-Dihydroxy-2,5-dioxohexanoate (R04383, EC 5.3.1.17). Catalysed by 4-deoxy-L-threo-5-hexosulose-uronate ketol-isomerase: kduI (K7H06_12135).
2-Dehydro-3-deoxy-D-gluconate <=> (4S)-4,6-Dihydroxy-2,5-dioxohexanoate. 2-Dehydro-3-deoxy-D-gluconate + NAD+ <=> (4S)-4,6-Dihydroxy-2,5-dioxohexanoate + NADH + H+ (R01542, EC 1.1.1.127). Catalysed by 2-dehydro-3-deoxy-D-gluconate 5-dehydrogenase: kduD (K7H06_12140).
D-Ribulose 5-phosphate <=> D-Xylulose 5-phosphate (R01529, EC 5.1.3.1). Catalysed by ribulose-phosphate 3-epimerase: rpe (K7H06_09440).
D-Ribulose 1-phosphate <=> Glycerone phosphate + Glycolaldehyde (R12696, EC 4.1.2.17). Catalysed by L-fuculose-phosphate aldolase: K7H06_19860.
